Organism: Methanosphaerula palustris E1-9c, genome GCF_000021965.1 (Euryarchaeota); 5 of 9 orthologous groups of one pathway present.

- UbiC, Chorismate lyase (COG3161; EC 4.1.3.40): MPAL_RS08030 (WP_012618255.1, 524 aa)
- UbiA, 4-hydroxybenzoate polyprenyltransferase (COG0382; EC 2.5.1.39): MPAL_RS06730 (WP_012617990.1, 285 aa), MPAL_RS12690 (WP_048146091.1, 279 aa)
- UbiD, 3-polyprenyl-4-hydroxybenzoate decarboxylase catalytic subunit (COG0043; EC 4.1.1.98): MPAL_RS02580 (WP_012617202.1, 412 aa)
- UbiX, 3-polyprenyl-4-hydroxybenzoate decarboxylase partner subunit (COG0163; EC 2.5.1.129): MPAL_RS02575 (WP_012617201.1, 185 aa)
- UbiG, 2-polyprenyl-6-hydroxyphenol methylase (COG2227; EC 2.1.1.222): MPAL_RS07275 (WP_012618103.1, 215 aa), MPAL_RS08855 (WP_012618405.1, 212 aa), MPAL_RS10180 (WP_201763843.1, 199 aa), MPAL_RS12495 (WP_012619097.1, 267 aa)
Not found in this genome: UbiH (COG0654), AarF (COG0661), COQ7 (COG2941), COQ4 (COG5031)

Pathway or system: Ubiquinone biosynthesis.
